Organism: Streptomyces pactum. Proteins placed by automatic annotation (unreviewed entries).

Sub-pathway: 2-dehydro-3-deoxy-D-gluconate from pectin
Step 1 of 5: pectinesterase (EC 3.1.1.11). Genes: B1H29_28065 (A0A1S6JET7)
  [(1->4)-alpha-D-galacturonosyl methyl ester](n) + n H2O = [(1->4)-alpha-D-galacturonosyl](n) + n methanol + n H(+) [RHEA:22380]

Pathway: pectin degradation (glycan metabolism) in Streptomyces pactum.
